spermine and spermidine degradation II

Organism: Zea mays NC350
Source: MaizeGDB_E2P2_NC350 E2P2 pathway table (computationally predicted pathway/genome database)

Identifier: PWY-6440
Synonyms: polyamine degradation II
Pathway class: Spermine and Spermidine Degradation
Linked pathways: propane-1,3-diamine -> β-alanine biosynthesis I
Expected taxonomic range: Viridiplantae
Expected taxonomic range: Viridiplantae
References: PMID 1366693, 15064377, 16406305, 18583528

Summary (from the reference record of this pathway):
General Background Polyamines are widespread in both prokaryotes and eukaryotes, with spermine, spermidine, and putrescine being the most abundant ones. Polyamines play important roles in cell growth and differentiation, in response to abiotic stress such as potassium deficiency, osmotic shock, drought and salt stress, and in plant-pathogen interactions. In plants, polyamines can be degraded via two routes, the so-called terminal catabolic pathway and the back-conversion pathway. In both cases, H2O2 was produced as a by-product. In the terminal catabolic pathway, plant apoplastic polyamine oxidases (PAOs) oxidize spermine and spermidine to 1,3-diaminopropane, H2O2 and the corresponding aminoaldehydes. These compounds cannot be converted directly to other polyamines. Therefore, this route is referred to as the terminal catabolic pathway [PMID 16406305]. In the back-conversion pathway, polyamines are interconverted. The peroxisome-localized PAOs oxidize spermine to spermidine, and then oxidize spermidine to putrescine [PMID 18583528]. Putrescine can be further degraded by putrescine oxidase (see putrescine degradation IV). About This Pathway The terminal catabolic pathway has only been found in monocots. PAOs involved in this route have been characterized in maize, barley, millet, and oat [PMID 1366693]. The association of these PAOs with cell walls suggested they could play specific roles in apoplastic processes such as cell wall maturation and lignification, wound healing, and cell wall reinforcement during pathogen invasion. 1,3-diaminopropane formed from either spermine or spermidine, is a precursor in β-alanine biosynthesis I.

Reaction steps:
1. spermine + dioxygen + H2O => N-(3-aminopropyl)-4-aminobutanal + propane-1,3-diamine + hydrogen peroxide (EC 1.5.3.11; RXN-6421)
   enzyme: EC 1.5.3.11, encoded by Zm00036ab008850, Zm00036ab426240
2. N-(3-aminopropyl)-4-aminobutanal => 1-(3-aminopropyl)-pyrrolinium + H2O (RXN-6424; spontaneous)
3. 1-(3-aminopropyl)-pyrrolinium => H+ + 1,5-diazabicyclononane (RXN-6425; spontaneous)
4. spermidine + dioxygen + H2O => propane-1,3-diamine + 4-aminobutanal + hydrogen peroxide (EC 1.5.3.14; RXN-10747)
   no enzyme is linked to this step in the database
5. 4-aminobutanal <=> 1-pyrroline + H2O (EC 2.6.1.82; RXN-6423; spontaneous)

Genes (2): Zm00036ab008850, Zm00036ab426240
